IMP biosynthesis via de novo pathway in Brevundimonas variabilis

Class: Purine metabolism. Proteins placed by automatic annotation (unreviewed entries).

Sub-pathway: IMP from 5-formamido-1-(5-phospho-D-ribosyl)imidazole-4-carboxamide
Step 1 of 1: IMP cyclohydrolase (EC 3.5.4.10); phosphoribosylaminoimidazolecarboxamide formyltransferase (EC 2.1.2.3). Genes: purH (GGR13_000585, A0A7W9CG43)
  IMP + H2O = 5-formamido-1-(5-phospho-D-ribosyl)imidazole-4-carboxamide [RHEA:18445]
  (6R)-10-formyltetrahydrofolate + 5-amino-1-(5-phospho-beta-D-ribosyl)imidazole-4-carboxamide = 5-formamido-1-(5-phospho-D-ribosyl)imidazole-4-carboxamide + (6S)-5,6,7,8-tetrahydrofolate [RHEA:22192]

Sub-pathway: N(1)-(5-phospho-D-ribosyl)glycinamide from 5-phospho-alpha-D-ribose 1-diphosphate
Step 1 of 2: amidophosphoribosyltransferase (EC 2.4.2.14). Genes: purF (GGR13_001562, A0A7W9FFW7)
  5-phospho-beta-D-ribosylamine + L-glutamate + diphosphate = 5-phospho-alpha-D-ribose 1-diphosphate + L-glutamine + H2O [RHEA:14905]
Step 2 of 2: phosphoribosylamine--glycine ligase (EC 6.3.4.13). Genes: purD (GGR13_001674, A0A7W9CI40)
  5-phospho-beta-D-ribosylamine + glycine + ATP = N(1)-(5-phospho-beta-D-ribosyl)glycinamide + ADP + phosphate + H(+) [RHEA:17453]

Sub-pathway: N(2)-formyl-N(1)-(5-phospho-D-ribosyl)glycinamide from N(1)-(5-phospho-D-ribosyl)glycinamide (10-formyl THF route)
Step 1 of 1: phosphoribosylglycinamide formyltransferase 1 (EC 2.1.2.2). Genes: purN (GGR13_001027, A0A7W9CHF3)
  N(1)-(5-phospho-beta-D-ribosyl)glycinamide + (6R)-10-formyltetrahydrofolate = N(2)-formyl-N(1)-(5-phospho-beta-D-ribosyl)glycinamide + (6S)-5,6,7,8-tetrahydrofolate + H(+) [RHEA:15053]

Sub-pathway: 5-amino-1-(5-phospho-D-ribosyl)imidazole from N(2)-formyl-N(1)-(5-phospho-D-ribosyl)glycinamide
Step 1 of 2: phosphoribosylformylglycinamidine synthase (EC 6.3.5.3). Genes: purS (GGR13_002534, A0A7W9CKK8), purL (GGR13_002529, A0A7W9FF11)
  N(2)-formyl-N(1)-(5-phospho-beta-D-ribosyl)glycinamide + L-glutamine + ATP + H2O = 2-formamido-N(1)-(5-O-phospho-beta-D-ribosyl)acetamidine + L-glutamate + ADP + phosphate + H(+) [RHEA:17129]
Step 1 of 2: phosphoribosylformylglycinamidine synthase (EC 6.3.5.3); glutaminase (EC 3.5.1.2). Genes: purQ (GGR13_002533, A0A7W9CJX8)
  N(2)-formyl-N(1)-(5-phospho-beta-D-ribosyl)glycinamide + L-glutamine + ATP + H2O = 2-formamido-N(1)-(5-O-phospho-beta-D-ribosyl)acetamidine + L-glutamate + ADP + phosphate + H(+) [RHEA:17129]
  L-glutamine + H2O = L-glutamate + NH4(+) [RHEA:15889]
Step 2 of 2: phosphoribosylformylglycinamidine cyclo-ligase (EC 6.3.3.1). Genes: purM (GGR13_001028, A0A7W9CH16)
  2-formamido-N(1)-(5-O-phospho-beta-D-ribosyl)acetamidine + ATP = 5-amino-1-(5-phospho-beta-D-ribosyl)imidazole + ADP + phosphate + H(+) [RHEA:23032]

Sub-pathway: 5-amino-1-(5-phospho-D-ribosyl)imidazole-4-carboxylate from 5-amino-1-(5-phospho-D-ribosyl)imidazole (N5-CAIR route)
Step 1 of 2: 5-(carboxyamino)imidazole ribonucleotide synthase (EC 6.3.4.18). Genes: purK (GGR13_002015, A0A7W9FEF2)
  5-amino-1-(5-phospho-beta-D-ribosyl)imidazole + hydrogencarbonate + ATP = 5-carboxyamino-1-(5-phospho-D-ribosyl)imidazole + ADP + phosphate + 2 H(+) [RHEA:19317]
Step 2 of 2: 5-(carboxyamino)imidazole ribonucleotide mutase (EC 5.4.99.18). Genes: purE (GGR13_002014, A0A7W9FEL1)
  5-carboxyamino-1-(5-phospho-D-ribosyl)imidazole + H(+) = 5-amino-1-(5-phospho-D-ribosyl)imidazole-4-carboxylate [RHEA:13193]

Sub-pathway: 5-amino-1-(5-phospho-D-ribosyl)imidazole-4-carboxamide from 5-amino-1-(5-phospho-D-ribosyl)imidazole-4-carboxylate
Step 1 of 2: phosphoribosylaminoimidazolesuccinocarboxamide synthase (EC 6.3.2.6). Genes: purC (GGR13_002535, A0A7W9CK74)
  5-amino-1-(5-phospho-D-ribosyl)imidazole-4-carboxylate + L-aspartate + ATP = (2S)-2-[5-amino-1-(5-phospho-beta-D-ribosyl)imidazole-4-carboxamido]succinate + ADP + phosphate + 2 H(+) [RHEA:22628]
Step 2 of 2: adenylosuccinate lyase (EC 4.3.2.2). Genes: GGR13_002563 (A0A7W9CK04)
  (2S)-2-[5-amino-1-(5-phospho-beta-D-ribosyl)imidazole-4-carboxamido]succinate = 5-amino-1-(5-phospho-beta-D-ribosyl)imidazole-4-carboxamide + fumarate [RHEA:23920]
  N(6)-(1,2-dicarboxyethyl)-AMP = fumarate + AMP [RHEA:16853]

Sub-pathway: formate from 10-formyl-5,6,7,8-tetrahydrofolate
Step 1 of 1: formyltetrahydrofolate deformylase (EC 3.5.1.10). Genes: purU (GGR13_002609, A0A7W9CKR2)
  (6R)-10-formyltetrahydrofolate + H2O = (6S)-5,6,7,8-tetrahydrofolate + formate + H(+) [RHEA:19833]
